# RNA processing > pre-mRNA splicing > U6-associated LSm accessory ribonucleoprotein complex > component LSm8

Organism: Glycine max
Source: MapMan bin assignment (PLAZA 5.0)

Genes assigned to this bin (2):
- LOC100305829 (uncharacterized LOC100305829)
- LOC100809048 (sm-like protein LSM8)

Identifier: 16.2.3.8
Parent bin: RNA processing > pre-mRNA splicing > U6-associated LSm accessory ribonucleoprotein complex
